EMBL GEMs Mycoplasma fermentans M64: genome-scale metabolic model of Mycoplasma fermentans M64
Built automatically with CarveMe from the RefSeq genome (Machado et al. 2018, PMID 30192979).

The model has 615 reactions, 507 metabolites and 122 genes. Metabolites by compartment: cytosol 358, extracellular space 96, periplasm 53.
The model file names no subsystems; reactions are grouped by the subsystem or pathway that their identifiers have in BiGG, VMH, KEGG or MetaCyc, so a group may be only a fragment of its pathway.

Subsystems (reactions, genes):
- Exchange and demand reactions: 96, 0
- Glycerophospholipid metabolism: 71, 7
- Alternate Carbon Metabolism: 54, 26
- Transport: 53, 11
- Nucleotide Salvage Pathway: 47, 19
- Transport, Inner Membrane: 40, 4
- Cofactor and Prosthetic Group Biosynthesis: 33, 11
- Transport, extracellular: 28, 3
- Cell Envelope Biosynthesis: 24, 1
- Glycolysis / Gluconeogenesis: 17, 17
- Transport, Outer Membrane Porin: 9, 0
- Pentose phosphate pathway: 8, 6
- Membrane Lipid Metabolism: 7, 0
- Folate Metabolism: 7, 3
- Methionine Metabolism: 6, 2
- Reactions with no subsystem: 6, 1
- Arginine and proline metabolism: 5, 3
- Pyruvate metabolism: 5, 5
- Carbohydrates and related molecules: 5, 3
- Inorganic Ion Transport and Metabolism: 5, 1
- Cysteine Metabolism: 4, 2
- Oxidative Phosphorylation: 4, 2
- Fatty acid synthesis: 4, 0
- Lipopolysaccharide Biosynthesis / Recycling: 4, 0
- Nucleotide Metabolism: 3, 2
- Starch metabolism: 3, 2
- Butanoate metabolism: 3, 1
- Pyrimidine metabolism: 3, 2
- Sterol Biosynthesis: 3, 0
- Methylglyoxal Metabolism: 3, 0
- Nucleotides: 2, 1
- TCA cycle: 2, 1
- Aromatic Compound degradation: 2, 0
- Nitrogen metabolism: 2, 1
- Glycerolipid Synthesis: 2, 1
- Purine and Pyrimidine Biosynthesis: 2, 2
- Fatty Acid Metabolism: 2, 0
- Glycine and Serine Metabolism: 2, 1
- Starch and sucrose metabolism: 2, 2
- NAD Metabolism: 2, 2
- Biomass and maintenance functions: 2, 3
- Sulfur metabolism: 2, 0
- Gluconeogenesis: 2, 0
- Anaplerotic Reactions: 2, 2
- Glycine, serine, alanine, and threonine metabolism: 2, 1
- Vitamins and Cofactor Biosynthesis: 1, 1
- Nucleotides and nucleic acids: 1, 1
- Citric Acid Cycle: 1, 0
- Ubiquinone Biosynthesis: 1, 0
- Alanine and Aspartate Metabolism: 1, 1
- Threonine and Lysine Metabolism: 1, 0
- Purine metabolism: 1, 1
- Transport, Outer Membrane: 1, 0
- Secondary transporters: 1, 0
- Fructose and mannose metabolism: 1, 1
- Phosphate and sulfur: 1, 0
- Membrane bioenergetics: 1, 1
- Glycine, serine and threonine metabolism: 1, 0
- One carbon pool by folate: 1, 0
- Putative Transporters: 1, 0
- Glycerolipid metabolism: 1, 1
- Glycogen Metabolism: 1, 1
- Wood Ljungadhl Pathway: 1, 0
- Energy Metabolism: 1, 0
- Nicotinate and nicotinamide metabolism: 1, 1
- Other: 1, 0
- Histidine metabolism: 1, 1
- SUC transport: 1, 0
- Cofactor and Prosthetic Group Metabolism: 1, 2
- UREA CYCLE: 1, 0

Biomass reaction Biomass reaction: 0.000215957 10-Formyltetrahydrofolate + 0.497466 L-Alanine + 0.000215957 S-Adenosyl-L-methionine + 0.286451 L-Arginine + 0.233442 L-Asparagine + 0.233442 L-Aspartate + 52.4155 ATP + 0.00504062 Calcium + 0.00504062 Chloride + 0.000557809 Coenzyme A + 9.68419e-05 Co2+ + 0.129292 CTP + 0.000686609 Cu2+ + 0.0886878 L-Cysteine + 0.0253397 DATP + 0.0261638 DCTP + 0.0261638 DGTP + 0.0253397 DTTP + 0.000215957 Flavin adenine dinucleotide oxidized + 0.00650293 Fe2+ + 0.00756142 Fe3+ + 0.254849 L-Glutamine + 0.254849 L-Glutamate + 0.59329 Glycine + 0.208303 GTP + 47.0666 H2O + 0.0917461 L-Histidine + 0.281354 L-Isoleucine + 0.189029 Potassium + 0.436303 L-Leucine + 0.332324 L-Lysine + 0.148832 L-Methionine + 0.00840103 Magnesium + 0.000215957 5,10-Methylenetetrahydrofolate + 0.000669178 Mn2+ + 9.68419e-05 Menaquinol 8 + 0.00177318 Nicotinamide adenine dinucleotide + 0.000432883 Nicotinamide adenine dinucleotide phosphate + 0.179414 L-Phenylalanine + 0.214074 L-Proline + 0.000215957 Pyridoxal 5'-phosphate + 0.000215957 Riboflavin + 0.208977 L-Serine + 0.004201 Sulfate + 0.000215957 5,6,7,8-Tetrahydrofolate + 0.000215957 Thiamine diphosphate + 0.245675 L-Threonine + 0.0550478 L-Tryptophan + 0.133541 L-Tyrosine + 0.0968419 Undecaprenyl-diphospho-N-acetylmuramoyl-(N-acetylglucosamine)-L-ala-D-glu-meso-2,6-diaminopimeloyl-D-ala-D-ala + 0.139553 UTP + 0.409798 L-Valine + 0.000330231 Zinc => 52.2462 ADP + 52.2462 H+ + 52.242 Phosphate + 0.749462 Diphosphate